RNA biosynthesis > transcriptional regulation > WRKY transcription factor activity
Arabidopsis thaliana, MapMan bin assignment (PLAZA 5.0)

Identifier: 15.5.22
Parent bin: RNA biosynthesis > transcriptional regulation
Child terms with annotated genes: RNA biosynthesis > transcriptional regulation > WRKY transcription factor activity > transcription factor (WRKY) (72); RNA biosynthesis > transcriptional regulation > WRKY transcription factor activity > WRKY-regulatory transcriptional co-factor (VQ) (9)

RNA biosynthesis > transcriptional regulation > WRKY transcription factor activity > transcription factor (WRKY) (72):
- ABO3 (ABA overly sensitive mutant 3)
- RRS1 (Disease resistance protein (TIR-NBS-LRR class))
- TTG2 (WRKY family transcription factor family protein)
- TTR1 (Disease resistance protein (TIR-NBS-LRR class))
- WRKY10 (WRKY DNA-binding protein 10)
- WRKY11 (WRKY DNA-binding protein 11)
- WRKY12 (WRKY family transcription factor)
- WRKY13 (WRKY DNA-binding protein 13)
- WRKY14 (WRKY DNA-binding protein 14)
- WRKY15 (WRKY DNA-binding protein 15)
- WRKY17 (WRKY DNA-binding protein 17)
- WRKY18 (WRKY DNA-binding protein 18)
- WRKY19 (protein kinase family protein)
- WRKY2 (WRKY DNA-binding protein 2)
- WRKY20 (WRKY family transcription factor family protein)
- WRKY21 (WRKY DNA-binding protein 21)
- WRKY22 (WRKY family transcription factor)
- WRKY23 (WRKY DNA-binding protein 23)
- WRKY24 (WRKY DNA-binding protein 24)
- WRKY25 (WRKY DNA-binding protein 25)
- WRKY26 (WRKY DNA-binding protein 26)
- WRKY27 (WRKY DNA-binding protein 27)
- WRKY28 (WRKY DNA-binding protein 28)
- WRKY29 (WRKY family transcription factor)
- WRKY3 (WRKY DNA-binding protein 3)
- WRKY30 (WRKY DNA-binding protein 30)
- WRKY31 (WRKY DNA-binding protein 31)
- WRKY32 (WRKY DNA-binding protein 32)
- WRKY33 (WRKY DNA-binding protein 33)
- WRKY34 (WRKY DNA-binding protein 34)
- WRKY35 (WRKY DNA-binding protein 35)
- WRKY36 (WRKY DNA-binding protein 36)
- WRKY38 (WRKY DNA-binding protein 38)
- WRKY39 (WRKY DNA-binding protein 39)
- WRKY4 (WRKY DNA-binding protein 4)
- WRKY40 (WRKY DNA-binding protein 40)
- WRKY41 (WRKY family transcription factor)
- WRKY42 (WRKY family transcription factor)
- WRKY43 (WRKY DNA-binding protein 43)
- WRKY45 (WRKY DNA-binding protein 45)
- WRKY46 (WRKY DNA-binding protein 46)
- WRKY47 (WRKY family transcription factor)
- WRKY48 (WRKY DNA-binding protein 48)
- WRKY49 (WRKY DNA-binding protein 49)
- WRKY50 (WRKY DNA-binding protein 50)
- WRKY51 (WRKY DNA-binding protein 51)
- WRKY53 (WRKY family transcription factor)
- WRKY54 (WRKY DNA-binding protein 54)
- WRKY55 (WRKY DNA-binding protein 55)
- WRKY56 (WRKY DNA-binding protein 56)
- WRKY57 (WRKY DNA-binding protein 57)
- WRKY58 (WRKY DNA-binding protein 58)
- WRKY59 (WRKY DNA-binding protein 59)
- WRKY6 (WRKY family transcription factor)
- WRKY60 (WRKY DNA-binding protein 60)
- WRKY61 (WRKY DNA-binding protein 61)
- WRKY62 (WRKY DNA-binding protein 62)
- WRKY64 (WRKY DNA-binding protein 64)
- WRKY65 (WRKY DNA-binding protein 65)
- WRKY66 (WRKY DNA-binding protein 66)
- WRKY67 (WRKY DNA-binding protein 67)
- WRKY68 (WRKY family transcription factor)
- WRKY69 (WRKY DNA-binding protein 69)
- WRKY7 (WRKY DNA-binding protein 7)
- WRKY70 (WRKY DNA-binding protein 70)
- WRKY71 (WRKY DNA-binding protein 71)
- WRKY72 (WRKY DNA-binding protein 72)
- WRKY74 (WRKY DNA-binding protein 74)
- WRKY75 (WRKY DNA-binding protein 75)
- WRKY8 (WRKY DNA-binding protein 8)
- WRKY9 (WRKY DNA-binding protein 9)
- ZAP1 (zinc-dependent activator protein-1)

RNA biosynthesis > transcriptional regulation > WRKY transcription factor activity > WRKY-regulatory transcriptional co-factor (VQ) (9):
- AT1G28280 (VQ motif-containing protein)
- AT1G32585 (VQ motif-containing protein-like protein)
- AT1G32610 (hydroxyproline-rich glycoprotein family protein)
- AT1G78310 (VQ motif-containing protein)
- AT2G33780 (VQ motif-containing protein)
- AT3G15300 (VQ motif-containing protein)
- AT5G46780 (VQ motif-containing protein)
- AT5G53830 (VQ motif-containing protein)
- IKU1 (VQ motif-containing protein)
